Organism: Erysiphe neolycopersici. Proteins placed by automatic annotation (unreviewed entries).

Member: pyridoxal 5'-phosphate synthase (glutamine hydrolyzing) (EC 4.3.3.6). Genes: OnM2_044038 (A0A420HUV9)
  aldehydo-D-ribose 5-phosphate + D-glyceraldehyde 3-phosphate + L-glutamine = pyridoxal 5'-phosphate + L-glutamate + phosphate + 3 H2O + H(+) [RHEA:31507]

Pathway: pyridoxal 5'-phosphate biosynthesis (cofactor biosynthesis) in Erysiphe neolycopersici.
